Organism: Vibrio ouci. Proteins placed by automatic annotation (unreviewed entries).

Sub-pathway: L-tryptophan from chorismate
Step 1 of 5: anthranilate synthase (EC 4.1.3.27). Genes: ELS82_00560 (A0A4Y8WKP0)
  chorismate + L-glutamine = anthranilate + pyruvate + L-glutamate + H(+) [RHEA:21732]
Step 2 of 5: anthranilate phosphoribosyltransferase (EC 2.4.2.18). Genes: trpD (ELS82_00570, A0A4Y8WKV7)
  N-(5-phospho-beta-D-ribosyl)anthranilate + diphosphate = 5-phospho-alpha-D-ribose 1-diphosphate + anthranilate [RHEA:11768]
Step 4 of 5: indole-3-glycerol-phosphate synthase (EC 4.1.1.48); phosphoribosylanthranilate isomerase (EC 5.3.1.24). Genes: trpF (ELS82_00575, A0A4Y8WLI7)
  1-(2-carboxyphenylamino)-1-deoxy-D-ribulose 5-phosphate + H(+) = (1S,2R)-1-C-(indol-3-yl)glycerol 3-phosphate + CO2 + H2O [RHEA:23476]
  N-(5-phospho-beta-D-ribosyl)anthranilate = 1-(2-carboxyphenylamino)-1-deoxy-D-ribulose 5-phosphate [RHEA:21540]
Step 5 of 5: tryptophan synthase (EC 4.2.1.20). Genes: trpA (ELS82_00585, A0A4Y8WKN1), trpB (ELS82_00580, A0A4Y8WLB4)
  (1S,2R)-1-C-(indol-3-yl)glycerol 3-phosphate + L-serine = D-glyceraldehyde 3-phosphate + L-tryptophan + H2O [RHEA:10532]

Pathway: L-tryptophan biosynthesis (amino-acid biosynthesis) in Vibrio ouci.
